Putrescine biosynthesis via L-ornithine pathway in Rhamnella rubrinervis

Class: Amine and polyamine biosynthesis. Proteins placed by automatic annotation (unreviewed entries).

Sub-pathway: putrescine from L-ornithine
Step 1 of 1: ornithine decarboxylase (EC 4.1.1.17). Genes: FNV43_RR12024 (A0A8K0H737)
  L-ornithine + H(+) = putrescine + CO2 [RHEA:22964]
